Iron-sulfur cluster biosynthesis in Pseudomonas prosekii

Class: Cofactor biosynthesis. Proteins placed by automatic annotation (unreviewed entries).

Member: cysteine desulfurase (EC 2.8.1.7). Genes: iscS (CS078_10245, A0A3L8CA71)
  (sulfur carrier)-H + L-cysteine = (sulfur carrier)-SH + L-alanine [RHEA:43892]
